MapMan bin: Coenzyme metabolism > tetrahydrofolate metabolism > dihydrofolate reductase
Species: Beta vulgaris subsp. vulgaris
Database: MapMan bin assignment (MapMan store resource 534)
Identifier: 7.5.5
Parent bin: Coenzyme metabolism > tetrahydrofolate metabolism

Genes assigned to this bin (1):
- bv9_217140_midj
